# Vesicle trafficking > clathrin coated vesicle-independent machinery > AP-5 cargo adaptor complex

Organism: Solanum tuberosum
Source: MapMan bin assignment (Mercator4 v7, UniTato)

Vesicle trafficking > clathrin coated vesicle-independent machinery > AP-5 cargo adaptor complex > large subunit zeta *(AP5Z) (1):
Soltu.DM.10G001560

Vesicle trafficking > clathrin coated vesicle-independent machinery > AP-5 cargo adaptor complex > large subunit beta *(AP5B) (1):
- Soltu.DM.10G027560

Vesicle trafficking > clathrin coated vesicle-independent machinery > AP-5 cargo adaptor complex > medium subunit mu *(AP5M) (1):
Soltu.DM.01G023650

Identifier: 22.6.2
Parent bin: Vesicle trafficking > clathrin coated vesicle-independent machinery
Child terms with annotated genes: Vesicle trafficking > clathrin coated vesicle-independent machinery > AP-5 cargo adaptor complex > large subunit zeta *(AP5Z) (1); Vesicle trafficking > clathrin coated vesicle-independent machinery > AP-5 cargo adaptor complex > large subunit beta *(AP5B) (1); Vesicle trafficking > clathrin coated vesicle-independent machinery > AP-5 cargo adaptor complex > medium subunit mu *(AP5M) (1)
